# RNA biosynthesis > transcriptional regulation > transcription factor (TCX/CPP)

Organism: Marchantia polymorpha
Source: MapMan bin assignment (PLAZA 5.0)

Genes assigned to this bin (2):
- Mapoly0023s0118
- Mapoly0038s0096

Identifier: 15.5.9
Parent bin: RNA biosynthesis > transcriptional regulation
